A KEGG organism pathway
Organism: Thermodesulfobacterium commune (Prokaryotes > Bacteria > Thermodesulfobacteriota > Thermodesulfobacterium)
Derived from the reference map by orthology, which does not show that the pathway is active here.

Genes:
HL41_06460: hypothetical protein [K07462; EC 3.1.-.-]
HL41_06560: single-stranded DNA-binding protein [K03111]
HL41_07465: hypothetical protein [K03584]
HL41_01405: recombinase RecR [K06187]
HL41_06585: recombinase RecA [K03553]
HL41_05835: hypothetical protein [K01159; EC 3.1.21.10]
HL41_04695: ATP-dependent DNA helicase RecG [K03655; EC 5.6.2.4]
dnaE (HL41_08020): DNA polymerase III subunit alpha [K02337; EC 2.7.7.7]
HL41_02010: hypothetical protein [K02338; EC 2.7.7.7]
HL41_02425: hypothetical protein [K02340; EC 2.7.7.7]
HL41_01915: hypothetical protein [K04066; EC 5.6.2.4]

The pathway described above: Homologous recombination - Thermodesulfobacterium commune
KEGG pathway tcm03440
Class: Genetic Information Processing > Replication and repair
